Organism: Zea mays
Source: MapMan bin assignment (PLAZA 5.0)

Genes assigned to this bin (1):
- LOC109944048 (uncharacterized LOC109944048)

MapMan bin: Phytohormone action > jasmonic acid > biosynthesis > oxophytodienoate export protein (JASSY)
Identifier: 11.7.1.5
Parent bin: Phytohormone action > jasmonic acid > biosynthesis
